Ascorbate and aldarate metabolism - Mesomycoplasma bovoculi
KEGG pathway mbc00053
Organism: Mesomycoplasma bovoculi (Prokaryotes > Bacteria > Mycoplasmatota > Mesomycoplasma)
The steps and any description are KEGG's general ones. This genome's genes are matched to them by orthology.
Class: Metabolism > Carbohydrate metabolism

[Reactions]
- Ascorbate => L-Ascorbate 6-phosphate. Protein N(pi)-phospho-L-histidine + Ascorbate <=> Protein histidine + L-Ascorbate 6-phosphate (R07671, EC 2.7.1.194). Catalysed by ascorbate PTS system EIIA or EIIAB component: MYB_01220; ascorbate PTS system EIIB component: ulaB (MYB_01215); ascorbate PTS system EIIC component: ulaA (MYB_01210).
